L-phenylalanine degradation in Paragonimus westermani

Class: Amino-acid degradation. Proteins placed by automatic annotation (unreviewed entries).

Sub-pathway: acetoacetate and fumarate from L-phenylalanine
Step 5 of 6: maleylacetoacetate isomerase (EC 5.2.1.2). Genes: DEA37_0002464 (A0A5J4NEK1)
  4-maleylacetoacetate = 4-fumarylacetoacetate [RHEA:14817]
